Glycine, serine and threonine metabolism - Fibrella sp. ES10-3-2-2
KEGG pathway fib00260
Organism: Fibrella sp. ES10-3-2-2 (Prokaryotes > Bacteria > Bacteroidota > Fibrella)
Genes are placed on KEGG's reference pathway by orthology. The organism may not use every step.
Class: Metabolism > Amino acid metabolism

Serine is derived from 3-phospho-D-glycerate, an intermediate of glycolysis, and glycine is derived from serine. Threonine is an essential amino acid, which animals cannot synthesize. In bacteria and plants, threonine is derived from aspartate.

Threonine biosynthesis, aspartate => homoserine => threonine (module M00018, complete in this genome):
1. L-Aspartate => 4-Phospho-L-aspartate. ATP + L-Aspartate <=> ADP + 4-Phospho-L-aspartate (R00480, EC 2.7.2.4). Catalysed by aspartate kinase: A6C57_08635, A6C57_12270; bifunctional aspartokinase / homoserine dehydrogenase 1: A6C57_12360.
2. 4-Phospho-L-aspartate => L-Aspartate 4-semialdehyde. L-Aspartate 4-semialdehyde + Orthophosphate + NADP+ <=> 4-Phospho-L-aspartate + NADPH + H+ (R02291, EC 1.2.1.11). Catalysed by aspartate-semialdehyde dehydrogenase: A6C57_08975.
3. L-Aspartate 4-semialdehyde <=> L-Homoserine. L-Homoserine + NAD+ <=> L-Aspartate 4-semialdehyde + NADH + H+ (R01773, EC 1.1.1.3). Catalysed by bifunctional aspartokinase / homoserine dehydrogenase 1: A6C57_12360. Alternatively: L-Homoserine + NADP+ <=> L-Aspartate 4-semialdehyde + NADPH + H+ (R01775, EC 1.1.1.3). Catalysed by bifunctional aspartokinase / homoserine dehydrogenase 1: A6C57_12360.
4. L-Homoserine => O-Phospho-L-homoserine. ATP + L-Homoserine <=> ADP + O-Phospho-L-homoserine (R01771, EC 2.7.1.39). Catalysed by homoserine kinase: A6C57_12925.
5. O-Phospho-L-homoserine => L-Threonine. O-Phospho-L-homoserine + H2O <=> L-Threonine + Orthophosphate (R01466, EC 4.2.3.1). Catalysed by threonine synthase: A6C57_07760.

Glycine cleavage system (module M00621, complete in this genome):
1. Glycine + Lipoylprotein <=> [Protein]-S8-aminomethyldihydrolipoyllysine + CO2 (R03425, EC 1.4.4.2). Catalysed by glycine cleavage system P protein (glycine dehydrogenase): A6C57_08690.
2. [Protein]-S8-aminomethyldihydrolipoyllysine + Tetrahydrofolate <=> Dihydrolipoylprotein + 5,10-Methylenetetrahydrofolate + Ammonia (R04125, EC 2.1.2.10). Catalysed by glycine cleavage system T protein (aminomethyltransferase): A6C57_11730.
3. Dihydrolipoylprotein => Lipoylprotein. Dihydrolipoylprotein + NAD+ <=> Lipoylprotein + NADH + H+ (R03815, EC 1.8.1.4). Catalysed by dihydrolipoyl dehydrogenase: A6C57_03950, A6C57_04155.
4. From the substrate of step 2: Glycine + Tetrahydrofolate => Ammonia + 5,10-Methylenetetrahydrofolate. Glycine + Tetrahydrofolate + NAD+ <=> 5,10-Methylenetetrahydrofolate + Ammonia + CO2 + NADH + H+ (R01221, EC 1.4.1.27). Catalysed by glycine cleavage system P protein (glycine dehydrogenase): A6C57_08690; dihydrolipoyl dehydrogenase: A6C57_03950, A6C57_04155; glycine cleavage system T protein (aminomethyltransferase): A6C57_11730; glycine cleavage system H protein: A6C57_13345.

Cysteine biosynthesis, homocysteine + serine => cysteine (module M00338, complete in this genome):
1. L-Serine + L-Homocysteine => L-Cystathionine. L-Serine + L-Homocysteine <=> L-Cystathionine + H2O (R01290, EC 4.2.1.22). Catalysed by cystathionine beta-synthase: A6C57_19905.
2. L-Cystathionine <=> L-Cysteine. L-Cystathionine + H2O <=> L-Cysteine + Ammonia + 2-Oxobutanoate (R01001, EC 4.4.1.1). Catalysed by cystathionine gamma-lyase: A6C57_19900.

Serine biosynthesis, glycerate-3P => serine (module M00020, partly present):
1. 3-Phospho-D-glycerate <=> 3-Phosphonooxypyruvate. 3-Phospho-D-glycerate + NAD+ <=> 3-Phosphonooxypyruvate + NADH + H+ (R01513, EC 1.1.1.95). Catalysed by D-3-phosphoglycerate dehydrogenase / 2-oxoglutarate reductase: A6C57_15335, A6C57_23920.
2. 3-Phosphonooxypyruvate <=> O-Phospho-L-serine. O-Phospho-L-serine + 2-Oxoglutarate <=> 3-Phosphonooxypyruvate + L-Glutamate (R04173, EC 2.6.1.52). Catalysed by phosphoserine aminotransferase: A6C57_17060.
3. O-Phospho-L-serine => L-Serine. Reaction R00582. No gene is listed for this step.

Further reactions:
Glycine <=> L-Serine. 5,10-Methylenetetrahydrofolate + Glycine + H2O <=> Tetrahydrofolate + L-Serine (R00945, EC 2.1.2.1). Catalysed by glycine hydroxymethyltransferase: glyA (A6C57_04410).
L-Serine => Pyruvate. L-Serine <=> Pyruvate + Ammonia (R00220, EC 4.3.1.17, 4.3.1.19). Catalysed by L-serine dehydratase: A6C57_17085; threonine dehydratase: A6C57_06845.
L-Threonine <=> Glycine. L-Threonine <=> Glycine + Acetaldehyde (R00751, EC 4.1.2.48). Catalysed by threonine aldolase: A6C57_24460.
Glycine <=> L-2-Amino-3-oxobutanoic acid. Acetyl-CoA + Glycine <=> CoA + L-2-Amino-3-oxobutanoic acid (R00371, EC 2.3.1.29). Catalysed by glycine C-acetyltransferase: A6C57_06625.
Aminoacetone => Methylglyoxal. Aminoacetone + H2O + Oxygen <=> Methylglyoxal + Ammonia + Hydrogen peroxide (R02529, EC 1.4.3.4). Catalysed by monoamine oxidase: A6C57_13185.
Glycine <=> L-Allothreonine. L-Allothreonine <=> Glycine + Acetaldehyde (R06171, EC 4.1.2.48). Catalysed by threonine aldolase: A6C57_24460.
L-Threonine => 2-Oxobutanoate. L-Threonine <=> 2-Oxobutanoate + Ammonia (R00996, EC 4.3.1.19). Catalysed by threonine dehydratase: A6C57_06845.
L-Serine => L-Cysteine. L-Serine + Hydrogen sulfide <=> L-Cysteine + H2O (R00891, EC 4.2.1.22). Catalysed by cystathionine beta-synthase: A6C57_19905.
L-Serine => Phosphatidylserine. CDP-diacylglycerol + L-Serine <=> CMP + Phosphatidylserine (R01800, EC 2.7.8.8). Catalysed by CDP-diacylglycerol---serine O-phosphatidyltransferase: A6C57_24600.
L-Serine => L-Tryptophan. L-Serine + Indoleglycerol phosphate <=> L-Tryptophan + D-Glyceraldehyde 3-phosphate + H2O (R02722, EC 4.2.1.20). Catalysed by tryptophan synthase alpha chain: A6C57_07685; tryptophan synthase beta chain: A6C57_07690.
D-Glycerate => 2-Phospho-D-glycerate. D-Glycerate + ATP <=> 2-Phospho-D-glycerate + ADP (R08572, EC 2.7.1.165). Catalysed by glycerate 2-kinase: A6C57_16280.
2-Phospho-D-glycerate <=> 3-Phospho-D-glycerate (R01518, EC 5.4.2.12). Catalysed by 2,3-bisphosphoglycerate-independent phosphoglycerate mutase: A6C57_13870.

Modules complete in this genome:
Cysteine biosynthesis, homocysteine + serine => cysteine (M00338)
Threonine biosynthesis, aspartate => homoserine => threonine (M00018)
Glycine cleavage system (M00621)
